One subsystem of 9940 (GEMsforTrophicLevels), a genome-scale metabolic model of Ovis aries: 4152 reactions and 616 genes (part 8 of 20).

1182. HMR_5522
   isoleucine [cytosol] + methionine [extracellular] <-> isoleucine [extracellular] + methionine [cytosol]
   Genes: SLC7A5
   Evidence: PMID 14770309, 14770310

1183. HMR_5092
   isoleucine [cytosol] <-> isoleucine [extracellular]
   Genes: (SLC7A8 and SLC3A2) or SLC7A1 or SLC43A2 or SLC7A7 or SLC7A5 or SLC43A1 or SLC36A1 or SLC7A2 or ENSOARG00020023234
   Evidence: PMID 12930836, 16288981, 911815, 10049700, 10574970, 11389679, 11557028, 11564694, 12824232, 14574404

1184. HMR_5316
   isoleucine [extracellular] + Na+ [extracellular] -> isoleucine [cytosol] + Na+ [cytosol]
   Genes: SLC6A15 or SLC6A19
   Evidence: PMID 12930836, 17322374

1185. HMR_5511
   isoleucine [cytosol] + serine [extracellular] <-> isoleucine [extracellular] + serine [cytosol]
   Genes: SLC7A5
   Evidence: PMID 14770309, 14770310

1186. HMR_5532
   isoleucine [cytosol] + tryptophan [extracellular] <-> isoleucine [extracellular] + tryptophan [cytosol]
   Genes: ABCA1 or SLC7A5
   Evidence: PMID 14770309, 14770310

1187. HMR_5541
   isoleucine [cytosol] + phenylalanine [extracellular] <-> isoleucine [extracellular] + phenylalanine [cytosol]
   Genes: ABCA1 or SLC7A5
   Evidence: PMID 14770309, 14770310

1188. HMR_5549
   isoleucine [cytosol] + tyrosine [extracellular] <-> isoleucine [extracellular] + tyrosine [cytosol]
   Genes: SLC7A5
   Evidence: PMID 14770309, 14770310

1189. HMR_5562
   isoleucine [cytosol] + leucine [extracellular] <-> isoleucine [extracellular] + leucine [cytosol]
   Genes: SLC7A5
   Evidence: PMID 14770309, 14770310

1190. HMR_5567
   isoleucine [cytosol] + proline [extracellular] <-> isoleucine [extracellular] + proline [cytosol]
   Genes: SLC7A5
   Evidence: PMID 14770309, 14770310

1191. HMR_5574
   isoleucine [cytosol] + valine [extracellular] <-> isoleucine [extracellular] + valine [cytosol]
   Genes: SLC7A5
   Evidence: PMID 14770309, 14770310

1192. HMR_5576
   isoleucine [cytosol] + threonine [extracellular] <-> isoleucine [extracellular] + threonine [cytosol]
   Genes: SLC7A5
   Evidence: PMID 14770309, 14770310

1193. HMR_5815
   isoleucine [extracellular] + Na+ [extracellular] + serine [cytosol] -> isoleucine [cytosol] + Na+ [cytosol] + serine [extracellular]
   Genes: SLC7A6
   Evidence: PMID 14770309, 14770310

1194. HMR_5646
   isoleucine [cytosol] + Na+ [extracellular] + serine [extracellular] -> isoleucine [extracellular] + Na+ [cytosol] + serine [cytosol]
   Genes: SLC7A6 or SLC7A5
   Evidence: PMID 14770309, 14770310

1195. HMR_5816
   isoleucine [extracellular] + methionine [cytosol] + Na+ [extracellular] -> isoleucine [cytosol] + methionine [extracellular] + Na+ [cytosol]
   Genes: SLC7A6
   Evidence: PMID 14770309, 14770310

1196. HMR_5661
   isoleucine [cytosol] + methionine [extracellular] + Na+ [extracellular] -> isoleucine [extracellular] + methionine [cytosol] + Na+ [cytosol]
   Genes: SLC7A6 or SLC7A5
   Evidence: PMID 14770309, 14770310

1197. HMR_5817
   isoleucine [extracellular] + Na+ [extracellular] + tryptophan [cytosol] -> isoleucine [cytosol] + Na+ [cytosol] + tryptophan [extracellular]
   Genes: SLC7A6
   Evidence: PMID 14770309, 14770310

1198. HMR_5676
   isoleucine [cytosol] + Na+ [extracellular] + tryptophan [extracellular] -> isoleucine [extracellular] + Na+ [cytosol] + tryptophan [cytosol]
   Genes: SLC7A6 or SLC7A5
   Evidence: PMID 14770309, 14770310

1199. HMR_5818
   isoleucine [extracellular] + Na+ [extracellular] + phenylalanine [cytosol] -> isoleucine [cytosol] + Na+ [cytosol] + phenylalanine [extracellular]
   Genes: SLC7A6
   Evidence: PMID 14770309, 14770310

1200. HMR_5691
   isoleucine [cytosol] + Na+ [extracellular] + phenylalanine [extracellular] -> isoleucine [extracellular] + Na+ [cytosol] + phenylalanine [cytosol]
   Genes: SLC7A6
   Evidence: PMID 14770309, 14770310

1201. HMR_5819
   isoleucine [extracellular] + Na+ [extracellular] + tyrosine [cytosol] -> isoleucine [cytosol] + Na+ [cytosol] + tyrosine [extracellular]
   Genes: SLC7A6
   Evidence: PMID 14770309, 14770310

1202. HMR_5706
   isoleucine [cytosol] + Na+ [extracellular] + tyrosine [extracellular] -> isoleucine [extracellular] + Na+ [cytosol] + tyrosine [cytosol]
   Genes: SLC7A6
   Evidence: PMID 14770309, 14770310

1203. HMR_5821
   isoleucine [extracellular] + leucine [cytosol] + Na+ [extracellular] -> isoleucine [cytosol] + leucine [extracellular] + Na+ [cytosol]
   Genes: SLC7A6
   Evidence: PMID 14770309, 14770310

1204. HMR_5736
   isoleucine [cytosol] + leucine [extracellular] + Na+ [extracellular] -> isoleucine [extracellular] + leucine [cytosol] + Na+ [cytosol]
   Genes: SLC7A6
   Evidence: PMID 14770309, 14770310

1205. HMR_5822
   isoleucine [extracellular] + Na+ [extracellular] + proline [cytosol] -> isoleucine [cytosol] + Na+ [cytosol] + proline [extracellular]
   Genes: SLC7A6
   Evidence: PMID 14770309, 14770310

1206. HMR_5751
   isoleucine [cytosol] + Na+ [extracellular] + proline [extracellular] -> isoleucine [extracellular] + Na+ [cytosol] + proline [cytosol]
   Genes: SLC7A6
   Evidence: PMID 14770309, 14770310

1207. HMR_5824
   isoleucine [extracellular] + Na+ [extracellular] + valine [cytosol] -> isoleucine [cytosol] + Na+ [cytosol] + valine [extracellular]
   Genes: SLC7A6
   Evidence: PMID 14770309, 14770310

1208. HMR_5781
   isoleucine [cytosol] + Na+ [extracellular] + valine [extracellular] -> isoleucine [extracellular] + Na+ [cytosol] + valine [cytosol]
   Genes: SLC7A6
   Evidence: PMID 14770309, 14770310

1209. HMR_5825
   isoleucine [extracellular] + Na+ [extracellular] + threonine [cytosol] -> isoleucine [cytosol] + Na+ [cytosol] + threonine [extracellular]
   Genes: SLC7A6
   Evidence: PMID 14770309, 14770310

1210. HMR_5796
   isoleucine [cytosol] + Na+ [extracellular] + threonine [extracellular] -> isoleucine [extracellular] + Na+ [cytosol] + threonine [cytosol]
   Genes: SLC7A6
   Evidence: PMID 14770309, 14770310

1211. HMR_5902
   isoleucine [extracellular] + lysine [cytosol] + Na+ [extracellular] -> isoleucine [cytosol] + lysine [extracellular] + Na+ [cytosol]
   Genes: SLC7A6
   Evidence: PMID 14770309, 14770310

1212. HMR_5922
   isoleucine [cytosol] + lysine [extracellular] -> isoleucine [extracellular] + lysine [cytosol]
   Genes: SLC3A1 and SLC7A6 and SLC7A9
   Evidence: PMID 14770309, 14770310

1213. HMR_5904
   isoleucine [extracellular] + Na+ [extracellular] + ornithine [cytosol] -> isoleucine [cytosol] + Na+ [cytosol] + ornithine [extracellular]
   Genes: SLC7A6
   Evidence: PMID 14770309, 14770310

1214. HMR_5954
   isoleucine [cytosol] + ornithine [extracellular] -> isoleucine [extracellular] + ornithine [cytosol]
   Genes: SLC3A1 and SLC7A6 and SLC7A9
   Evidence: PMID 14770309, 14770310

1215. HMR_9594
   chloride [extracellular] + isoleucine [extracellular] + 2 Na+ [extracellular] -> chloride [cytosol] + isoleucine [cytosol] + 2 Na+ [cytosol]
   Genes: ENSOARG00020002750

1216. HMR_5107
   isoleucine [cytosol] + H+ [inner mitochondria] -> H+ [mitochondria] + isoleucine [mitochondria]

1217. Transport of Isoleucine, Mitochondrial, EC 1.1.1.42
   isoleucine [cytosol] <-> isoleucine [mitochondria]
   Evidence: PMID 11004451

1218. Iso-Leucine Transport by B0At3
   chloride [extracellular] + isoleucine [extracellular] + Na+ [extracellular] -> chloride [cytosol] + isoleucine [cytosol] + Na+ [cytosol]
   Genes: ENSOARG00020009045 and SLC6A18

1219. HMR_5854
   Na+ [extracellular] + ornithine [cytosol] + tryptophan [extracellular] -> Na+ [cytosol] + ornithine [extracellular] + tryptophan [cytosol]
   Genes: SLC7A6
   Evidence: PMID 14770309, 14770310

1220. HMR_5942
   ornithine [extracellular] + serine [cytosol] -> ornithine [cytosol] + serine [extracellular]
   Genes: SLC3A1 and SLC7A6 and SLC7A9
   Evidence: PMID 14770309, 14770310

1221. HMR_5859
   Na+ [extracellular] + ornithine [cytosol] + phenylalanine [extracellular] -> Na+ [cytosol] + ornithine [extracellular] + phenylalanine [cytosol]
   Genes: SLC7A6
   Evidence: PMID 14770309, 14770310

1222. HMR_5943
   methionine [cytosol] + ornithine [extracellular] -> methionine [extracellular] + ornithine [cytosol]
   Genes: SLC3A1 and SLC7A6 and SLC7A9
   Evidence: PMID 14770309, 14770310

1223. HMR_5650
   methionine [extracellular] + Na+ [extracellular] + serine [cytosol] -> methionine [cytosol] + Na+ [cytosol] + serine [extracellular]
   Genes: SLC7A6 or SLC7A5
   Evidence: PMID 14770309, 14770310

1224. HMR_5635
   methionine [cytosol] + Na+ [extracellular] + serine [extracellular] -> methionine [extracellular] + Na+ [cytosol] + serine [cytosol]
   Genes: SLC7A6 or SLC7A5
   Evidence: PMID 14770309, 14770310

1225. HMR_5651
   methionine [extracellular] + Na+ [extracellular] + tryptophan [cytosol] -> methionine [cytosol] + Na+ [cytosol] + tryptophan [extracellular]
   Genes: SLC7A6 or SLC7A5
   Evidence: PMID 14770309, 14770310

1226. HMR_5666
   methionine [cytosol] + Na+ [extracellular] + tryptophan [extracellular] -> methionine [extracellular] + Na+ [cytosol] + tryptophan [cytosol]
   Genes: SLC7A6 or SLC7A5
   Evidence: PMID 14770309, 14770310

1227. HMR_5652
   methionine [extracellular] + Na+ [extracellular] + phenylalanine [cytosol] -> methionine [cytosol] + Na+ [cytosol] + phenylalanine [extracellular]
   Genes: SLC7A6 or SLC7A5
   Evidence: PMID 14770309, 14770310

1228. HMR_5681
   methionine [cytosol] + Na+ [extracellular] + phenylalanine [extracellular] -> methionine [extracellular] + Na+ [cytosol] + phenylalanine [cytosol]
   Genes: SLC7A6
   Evidence: PMID 14770309, 14770310

1229. HMR_5653
   methionine [extracellular] + Na+ [extracellular] + tyrosine [cytosol] -> methionine [cytosol] + Na+ [cytosol] + tyrosine [extracellular]
   Genes: SLC7A6 or SLC7A5
   Evidence: PMID 14770309, 14770310

1230. HMR_5696
   methionine [cytosol] + Na+ [extracellular] + tyrosine [extracellular] -> methionine [extracellular] + Na+ [cytosol] + tyrosine [cytosol]
   Genes: SLC7A6
   Evidence: PMID 14770309, 14770310

1231. HMR_5655
   leucine [cytosol] + methionine [extracellular] + Na+ [extracellular] -> leucine [extracellular] + methionine [cytosol] + Na+ [cytosol]
   Genes: SLC7A6 or SLC7A5
   Evidence: PMID 14770309, 14770310

1232. HMR_5725
   leucine [extracellular] + Na+ [extracellular] + serine [cytosol] -> leucine [cytosol] + Na+ [cytosol] + serine [extracellular]
   Genes: SLC7A6
   Evidence: PMID 14770309, 14770310

1233. HMR_5640
   leucine [cytosol] + Na+ [extracellular] + serine [extracellular] -> leucine [extracellular] + Na+ [cytosol] + serine [cytosol]
   Genes: SLC7A6 or SLC7A5
   Evidence: PMID 14770309, 14770310

1234. HMR_5726
   leucine [extracellular] + methionine [cytosol] + Na+ [extracellular] -> leucine [cytosol] + methionine [extracellular] + Na+ [cytosol]
   Genes: SLC7A6
   Evidence: PMID 14770309, 14770310

1235. HMR_5670
   leucine [cytosol] + Na+ [extracellular] + tryptophan [extracellular] -> leucine [extracellular] + Na+ [cytosol] + tryptophan [cytosol]
   Genes: SLC7A6 or SLC7A5
   Evidence: PMID 14770309, 14770310

1236. HMR_5727
   leucine [extracellular] + Na+ [extracellular] + tryptophan [cytosol] -> leucine [cytosol] + Na+ [cytosol] + tryptophan [extracellular]
   Genes: SLC7A6
   Evidence: PMID 14770309, 14770310

1237. HMR_5685
   leucine [cytosol] + Na+ [extracellular] + phenylalanine [extracellular] -> leucine [extracellular] + Na+ [cytosol] + phenylalanine [cytosol]
   Genes: SLC7A6
   Evidence: PMID 14770309, 14770310

1238. HMR_5728
   leucine [extracellular] + Na+ [extracellular] + phenylalanine [cytosol] -> leucine [cytosol] + Na+ [cytosol] + phenylalanine [extracellular]
   Genes: SLC7A6
   Evidence: PMID 14770309, 14770310

1239. HMR_5700
   leucine [cytosol] + Na+ [extracellular] + tyrosine [extracellular] -> leucine [extracellular] + Na+ [cytosol] + tyrosine [cytosol]
   Genes: SLC7A6
   Evidence: PMID 14770309, 14770310

1240. HMR_5729
   leucine [extracellular] + Na+ [extracellular] + tyrosine [cytosol] -> leucine [cytosol] + Na+ [cytosol] + tyrosine [extracellular]
   Genes: SLC7A6
   Evidence: PMID 14770309, 14770310

1241. HMR_5746
   leucine [cytosol] + Na+ [extracellular] + proline [extracellular] -> leucine [extracellular] + Na+ [cytosol] + proline [cytosol]
   Genes: SLC7A6
   Evidence: PMID 14770309, 14770310

1242. HMR_5731
   leucine [extracellular] + Na+ [extracellular] + proline [cytosol] -> leucine [cytosol] + Na+ [cytosol] + proline [extracellular]
   Genes: SLC7A6
   Evidence: PMID 14770309, 14770310

1243. HMR_5776
   leucine [cytosol] + Na+ [extracellular] + valine [extracellular] -> leucine [extracellular] + Na+ [cytosol] + valine [cytosol]
   Genes: SLC7A6
   Evidence: PMID 14770309, 14770310

1244. HMR_5733
   leucine [extracellular] + Na+ [extracellular] + valine [cytosol] -> leucine [cytosol] + Na+ [cytosol] + valine [extracellular]
   Genes: SLC7A6
   Evidence: PMID 14770309, 14770310

1245. HMR_5791
   leucine [cytosol] + Na+ [extracellular] + threonine [extracellular] -> leucine [extracellular] + Na+ [cytosol] + threonine [cytosol]
   Genes: SLC7A6
   Evidence: PMID 14770309, 14770310

1246. HMR_5734
   leucine [extracellular] + Na+ [extracellular] + threonine [cytosol] -> leucine [cytosol] + Na+ [cytosol] + threonine [extracellular]
   Genes: SLC7A6
   Evidence: PMID 14770309, 14770310

1247. HMR_5916
   leucine [cytosol] + lysine [extracellular] -> leucine [extracellular] + lysine [cytosol]
   Genes: SLC3A1 and SLC7A6 and SLC7A9
   Evidence: PMID 14770309, 14770310

1248. HMR_5872
   leucine [extracellular] + lysine [cytosol] + Na+ [extracellular] -> leucine [cytosol] + lysine [extracellular] + Na+ [cytosol]
   Genes: SLC7A6
   Evidence: PMID 14770309, 14770310

1249. HMR_5948
   leucine [cytosol] + ornithine [extracellular] -> leucine [extracellular] + ornithine [cytosol]
   Genes: SLC3A1 and SLC7A6 and SLC7A9
   Evidence: PMID 14770309, 14770310

1250. HMR_5874
   leucine [extracellular] + Na+ [extracellular] + ornithine [cytosol] -> leucine [cytosol] + Na+ [cytosol] + ornithine [extracellular]
   Genes: SLC7A6
   Evidence: PMID 14770309, 14770310

1251. HMR_5109
   leucine [cytosol] + H+ [inner mitochondria] -> H+ [mitochondria] + leucine [mitochondria]

1252. Transport of L-Leucine, Mitochondrial, EC 1.1.1.28
   leucine [cytosol] <-> leucine [mitochondria]
   Evidence: PMID 11004451

1253. Transport of 3, 4-Dihydroxy-L-Phenylalanine by Lat1 in Association with 4F2Hc, Across the Apical Surface of the Membranes
   L-dopa [extracellular] + leucine [cytosol] -> L-dopa [cytosol] + leucine [extracellular]
   Genes: SLC7A5 and SLC3A2
   Evidence: PMID 19035290, 12634921, 11901210

1254. HMR_8081
   L-dopa [cytosol] <-> L-dopa [extracellular]
   Genes: SLC16A10

1255. HMR_9595
   chloride [extracellular] + leucine [extracellular] + 2 Na+ [extracellular] -> chloride [cytosol] + leucine [cytosol] + 2 Na+ [cytosol]
   Genes: ENSOARG00020002750

1256. Transport of L-Cystine in Exchange of L-Leucine by B0, +At Transporter
   cystine [extracellular] + leucine [cytosol] -> cystine [cytosol] + leucine [extracellular]
   Genes: SLC3A1 and SLC7A9
   Evidence: PMID 10958334, 19184091, 18195088, 11546643

1257. Transport of L-Kynurenine, EC 5.1.3.1
   leucine [cytosol] + kynurenine [extracellular] <-> kynurenine [cytosol] + leucine [extracellular]
   Genes: SLC43A1

1258. Transport of L-Kynurenine
   kynurenine [extracellular] <-> kynurenine [cytosol]
   Genes: SLC43A2 or SLC43A1

1259. Transport of L-Kynurenine
   phenylalanine [cytosol] + kynurenine [extracellular] <-> kynurenine [cytosol] + phenylalanine [extracellular]
   Genes: SLC7A8

1260. HMR_5082
   phenylalanine [cytosol] <-> phenylalanine [extracellular]
   Genes: (SLC7A8 and SLC3A2) or SLC16A10 or SLC7A1 or SLC43A2 or SLC7A7 or SLC7A5 or SLC43A1 or SLC36A1 or SLC7A2 or ENSOARG00020023234
   Evidence: PMID 12930836, 16288981, 911815, 10049700, 10574970, 11389679, 11557028, 11564694, 12824232, 14574404

1261. HMR_5319
   Na+ [extracellular] + phenylalanine [extracellular] -> Na+ [cytosol] + phenylalanine [cytosol]
   Genes: SLC38A4 or SLC38A2 or SLC38A1 or SLC7A1 or SLC6A19 or SLC7A2 or ENSOARG00020023234

1262. HMR_5502
   phenylalanine [cytosol] + serine [extracellular] <-> phenylalanine [extracellular] + serine [cytosol]
   Genes: SLC7A5
   Evidence: PMID 14770309, 14770310

1263. HMR_5523
   phenylalanine [cytosol] + tryptophan [extracellular] <-> phenylalanine [extracellular] + tryptophan [cytosol]
   Genes: SLC7A5
   Evidence: PMID 14770309, 14770310

1264. HMR_5533
   phenylalanine [cytosol] + tyrosine [extracellular] <-> phenylalanine [extracellular] + tyrosine [cytosol]
   Genes: ABCA1 or SLC7A5
   Evidence: PMID 14770309, 14770310

1265. HMR_5536
   phenylalanine [cytosol] + proline [extracellular] <-> phenylalanine [extracellular] + proline [cytosol]
   Genes: ABCA1 or SLC7A5
   Evidence: PMID 14770309, 14770310

1266. HMR_5538
   phenylalanine [cytosol] + valine [extracellular] <-> phenylalanine [extracellular] + valine [cytosol]
   Genes: ABCA1 or SLC7A5
   Evidence: PMID 14770309, 14770310

1267. HMR_5539
   phenylalanine [cytosol] + threonine [extracellular] <-> phenylalanine [extracellular] + threonine [cytosol]
   Genes: ABCA1 or SLC7A5
   Evidence: PMID 14770309, 14770310

1268. HMR_5680
   Na+ [extracellular] + phenylalanine [extracellular] + serine [cytosol] -> Na+ [cytosol] + phenylalanine [cytosol] + serine [extracellular]
   Genes: SLC7A6
   Evidence: PMID 14770309, 14770310

1269. HMR_5637
   Na+ [extracellular] + phenylalanine [cytosol] + serine [extracellular] -> Na+ [cytosol] + phenylalanine [extracellular] + serine [cytosol]
   Genes: SLC7A6 or SLC7A5
   Evidence: PMID 14770309, 14770310

1270. HMR_5682
   Na+ [extracellular] + phenylalanine [extracellular] + tryptophan [cytosol] -> Na+ [cytosol] + phenylalanine [cytosol] + tryptophan [extracellular]
   Genes: SLC7A6
   Evidence: PMID 14770309, 14770310

1271. HMR_5667
   Na+ [extracellular] + phenylalanine [cytosol] + tryptophan [extracellular] -> Na+ [cytosol] + phenylalanine [extracellular] + tryptophan [cytosol]
   Genes: SLC7A6 or SLC7A5
   Evidence: PMID 14770309, 14770310

1272. HMR_5683
   Na+ [extracellular] + phenylalanine [extracellular] + tyrosine [cytosol] -> Na+ [cytosol] + phenylalanine [cytosol] + tyrosine [extracellular]
   Genes: SLC7A6
   Evidence: PMID 14770309, 14770310

1273. HMR_5698
   Na+ [extracellular] + phenylalanine [cytosol] + tyrosine [extracellular] -> Na+ [cytosol] + phenylalanine [extracellular] + tyrosine [cytosol]
   Genes: SLC7A6
   Evidence: PMID 14770309, 14770310

1274. HMR_5686
   Na+ [extracellular] + phenylalanine [extracellular] + proline [cytosol] -> Na+ [cytosol] + phenylalanine [cytosol] + proline [extracellular]
   Genes: SLC7A6
   Evidence: PMID 14770309, 14770310

1275. HMR_5743
   Na+ [extracellular] + phenylalanine [cytosol] + proline [extracellular] -> Na+ [cytosol] + phenylalanine [extracellular] + proline [cytosol]
   Genes: SLC7A6
   Evidence: PMID 14770309, 14770310

1276. HMR_5688
   Na+ [extracellular] + phenylalanine [extracellular] + valine [cytosol] -> Na+ [cytosol] + phenylalanine [cytosol] + valine [extracellular]
   Genes: SLC7A6
   Evidence: PMID 14770309, 14770310

1277. HMR_5773
   Na+ [extracellular] + phenylalanine [cytosol] + valine [extracellular] -> Na+ [cytosol] + phenylalanine [extracellular] + valine [cytosol]
   Genes: SLC7A6
   Evidence: PMID 14770309, 14770310

1278. HMR_5689
   Na+ [extracellular] + phenylalanine [extracellular] + threonine [cytosol] -> Na+ [cytosol] + phenylalanine [cytosol] + threonine [extracellular]
   Genes: SLC7A6
   Evidence: PMID 14770309, 14770310

1279. HMR_5788
   Na+ [extracellular] + phenylalanine [cytosol] + threonine [extracellular] -> Na+ [cytosol] + phenylalanine [extracellular] + threonine [cytosol]
   Genes: SLC7A6
   Evidence: PMID 14770309, 14770310

1280. HMR_5857
   lysine [cytosol] + Na+ [extracellular] + phenylalanine [extracellular] -> lysine [extracellular] + Na+ [cytosol] + phenylalanine [cytosol]
   Genes: SLC7A6
   Evidence: PMID 14770309, 14770310

1281. HMR_5910
   lysine [extracellular] + serine [cytosol] -> lysine [cytosol] + serine [extracellular]
   Genes: SLC3A1 and SLC7A6 and SLC7A9
   Evidence: PMID 14770309, 14770310

1282. HMR_5842
   lysine [cytosol] + Na+ [extracellular] + serine [extracellular] -> lysine [extracellular] + Na+ [cytosol] + serine [cytosol]
   Genes: SLC3A1 or SLC7A6 or SLC7A7
   Evidence: PMID 14770309, 14770310

1283. HMR_5911
   lysine [extracellular] + methionine [cytosol] -> lysine [cytosol] + methionine [extracellular]
   Genes: SLC3A1 and SLC7A6 and SLC7A9
   Evidence: PMID 14770309, 14770310

1284. HMR_5847
   lysine [cytosol] + methionine [extracellular] + Na+ [extracellular] -> lysine [extracellular] + methionine [cytosol] + Na+ [cytosol]
   Genes: SLC7A6
   Evidence: PMID 14770309, 14770310

1285. HMR_5912
   lysine [extracellular] + tryptophan [cytosol] -> lysine [cytosol] + tryptophan [extracellular]
   Genes: SLC3A1 and SLC7A6 and SLC7A9
   Evidence: PMID 14770309, 14770310

1286. HMR_5852
   lysine [cytosol] + Na+ [extracellular] + tryptophan [extracellular] -> lysine [extracellular] + Na+ [cytosol] + tryptophan [cytosol]
   Genes: SLC7A6
   Evidence: PMID 14770309, 14770310

1287. HMR_5913
   lysine [extracellular] + phenylalanine [cytosol] -> lysine [cytosol] + phenylalanine [extracellular]
   Genes: SLC3A1 and SLC7A6 and SLC7A9
   Evidence: PMID 14770309, 14770310

1288. HMR_5862
   lysine [cytosol] + Na+ [extracellular] + tyrosine [extracellular] -> lysine [extracellular] + Na+ [cytosol] + tyrosine [cytosol]
   Genes: SLC7A6
   Evidence: PMID 14770309, 14770310

1289. HMR_5914
   lysine [extracellular] + tyrosine [cytosol] -> lysine [cytosol] + tyrosine [extracellular]
   Genes: SLC3A1 and SLC7A6 and SLC7A9
   Evidence: PMID 14770309, 14770310

1290. HMR_5877
   lysine [cytosol] + Na+ [extracellular] + proline [extracellular] -> lysine [extracellular] + Na+ [cytosol] + proline [cytosol]
   Genes: SLC7A6
   Evidence: PMID 14770309, 14770310

1291. HMR_5917
   lysine [extracellular] + proline [cytosol] -> lysine [cytosol] + proline [extracellular]
   Genes: SLC3A1 and SLC7A6 and SLC7A9
   Evidence: PMID 14770309, 14770310

1292. HMR_5887
   lysine [cytosol] + Na+ [extracellular] + valine [extracellular] -> lysine [extracellular] + Na+ [cytosol] + valine [cytosol]
   Genes: SLC7A6
   Evidence: PMID 14770309, 14770310

1293. HMR_5919
   lysine [extracellular] + valine [cytosol] -> lysine [cytosol] + valine [extracellular]
   Genes: SLC3A1 and SLC7A6 and SLC7A9
   Evidence: PMID 14770309, 14770310

1294. HMR_5892
   lysine [cytosol] + Na+ [extracellular] + threonine [extracellular] -> lysine [extracellular] + Na+ [cytosol] + threonine [cytosol]
   Genes: SLC7A6
   Evidence: PMID 14770309, 14770310

1295. HMR_5920
   lysine [extracellular] + threonine [cytosol] -> lysine [cytosol] + threonine [extracellular]
   Genes: SLC3A1 and SLC7A6 and SLC7A9
   Evidence: PMID 14770309, 14770310

1296. HMR_6302
   lysine [cytosol] + ornithine [mitochondria] + H+ [inner mitochondria] -> H+ [mitochondria] + lysine [mitochondria] + ornithine [cytosol]
   Genes: SLC25A15 or ENSOARG00020015575
   Evidence: PMID 14598172

1297. HMR_6301
   lysine [mitochondria] + ornithine [cytosol] + H+ [inner mitochondria] -> H+ [mitochondria] + lysine [cytosol] + ornithine [mitochondria]
   Genes: SLC25A15 or ENSOARG00020015575
   Evidence: PMID 14598172

1298. HMR_8016
   lysine [cytosol] -> lysine [peroxisome]

1299. HMR_8918
   lysine [cytosol] <-> lysine [nucleus]

1300. HMR_5105
   H+ [cytosol] + ornithine [mitochondria] -> H+ [mitochondria] + ornithine [cytosol]
   Genes: SLC25A15 or ENSOARG00020015575
   Evidence: PMID 14598172, 8132483

1301. HMR_5864
   Na+ [extracellular] + ornithine [cytosol] + tyrosine [extracellular] -> Na+ [cytosol] + ornithine [extracellular] + tyrosine [cytosol]
   Genes: SLC7A6
   Evidence: PMID 14770309, 14770310

1302. HMR_5944
   ornithine [extracellular] + tryptophan [cytosol] -> ornithine [cytosol] + tryptophan [extracellular]
   Genes: SLC3A1 and SLC7A6 and SLC7A9
   Evidence: PMID 14770309, 14770310

1303. HMR_5879
   Na+ [extracellular] + ornithine [cytosol] + proline [extracellular] -> Na+ [cytosol] + ornithine [extracellular] + proline [cytosol]
   Genes: SLC7A6
   Evidence: PMID 14770309, 14770310

1304. HMR_5945
   ornithine [extracellular] + phenylalanine [cytosol] -> ornithine [cytosol] + phenylalanine [extracellular]
   Genes: SLC3A1 and SLC7A6 and SLC7A9
   Evidence: PMID 14770309, 14770310

1305. HMR_5889
   Na+ [extracellular] + ornithine [cytosol] + valine [extracellular] -> Na+ [cytosol] + ornithine [extracellular] + valine [cytosol]
   Genes: SLC7A6
   Evidence: PMID 14770309, 14770310

1306. HMR_5946
   ornithine [extracellular] + tyrosine [cytosol] -> ornithine [cytosol] + tyrosine [extracellular]
   Genes: SLC3A1 and SLC7A6 and SLC7A9
   Evidence: PMID 14770309, 14770310

1307. HMR_5894
   Na+ [extracellular] + ornithine [cytosol] + threonine [extracellular] -> Na+ [cytosol] + ornithine [extracellular] + threonine [cytosol]
   Genes: SLC7A6
   Evidence: PMID 14770309, 14770310

1308. HMR_5949
   ornithine [extracellular] + proline [cytosol] -> ornithine [cytosol] + proline [extracellular]
   Genes: SLC3A1 and SLC7A6 and SLC7A9
   Evidence: PMID 14770309, 14770310

1309. HMR_5527
   proline [cytosol] + tryptophan [extracellular] <-> proline [extracellular] + tryptophan [cytosol]
   Genes: ABCA1 or SLC7A5
   Evidence: PMID 14770309, 14770310

1310. HMR_5544
   proline [cytosol] + tyrosine [extracellular] <-> proline [extracellular] + tyrosine [cytosol]
   Genes: SLC7A5
   Evidence: PMID 14770309, 14770310

1311. HMR_5564
   proline [cytosol] + valine [extracellular] <-> proline [extracellular] + valine [cytosol]
   Genes: SLC7A5
   Evidence: PMID 14770309, 14770310

1312. HMR_5565
   proline [cytosol] + threonine [extracellular] <-> proline [extracellular] + threonine [cytosol]
   Genes: SLC7A5
   Evidence: PMID 14770309, 14770310

1313. HMR_5740
   Na+ [extracellular] + proline [extracellular] + serine [cytosol] -> Na+ [cytosol] + proline [cytosol] + serine [extracellular]
   Genes: SLC7A6
   Evidence: PMID 14770309, 14770310

1314. HMR_5641
   Na+ [extracellular] + proline [cytosol] + serine [extracellular] -> Na+ [cytosol] + proline [extracellular] + serine [cytosol]
   Genes: SLC7A6 or SLC7A5
   Evidence: PMID 14770309, 14770310

1315. HMR_5741
   methionine [cytosol] + Na+ [extracellular] + proline [extracellular] -> methionine [extracellular] + Na+ [cytosol] + proline [cytosol]
   Genes: SLC7A6
   Evidence: PMID 14770309, 14770310

1316. HMR_5656
   methionine [extracellular] + Na+ [extracellular] + proline [cytosol] -> methionine [cytosol] + Na+ [cytosol] + proline [extracellular]
   Genes: SLC7A6 or SLC7A5
   Evidence: PMID 14770309, 14770310

1317. HMR_5771
   methionine [cytosol] + Na+ [extracellular] + valine [extracellular] -> methionine [extracellular] + Na+ [cytosol] + valine [cytosol]
   Genes: SLC7A6
   Evidence: PMID 14770309, 14770310

1318. HMR_5658
   methionine [extracellular] + Na+ [extracellular] + valine [cytosol] -> methionine [cytosol] + Na+ [cytosol] + valine [extracellular]
   Genes: SLC7A6 or SLC7A5
   Evidence: PMID 14770309, 14770310

1319. HMR_5786
   methionine [cytosol] + Na+ [extracellular] + threonine [extracellular] -> methionine [extracellular] + Na+ [cytosol] + threonine [cytosol]
   Genes: SLC7A6
   Evidence: PMID 14770309, 14770310

1320. HMR_5659
   methionine [extracellular] + Na+ [extracellular] + threonine [cytosol] -> methionine [cytosol] + Na+ [cytosol] + threonine [extracellular]
   Genes: SLC7A6 or SLC7A5
   Evidence: PMID 14770309, 14770310

1321. HMR_5112
   methionine [cytosol] -> methionine [mitochondria]
   Evidence: PMID 911815, 12930836, 16288981

1322. HMR_5091
   threonine [extracellular] -> threonine [cytosol]
   Genes: (SLC7A8 and SLC3A2) or SLC7A1 or SLC43A2 or SLC7A7 or SLC7A5 or SLC7A10 or SLC43A1 or SLC36A1 or SLC7A2 or ENSOARG00020023234
   Evidence: PMID 12930836, 16288981, 911815, 10049700, 10574970, 11389679, 11557028, 11564694, 12824232, 14574404

1323. HMR_5509
   serine [cytosol] + threonine [extracellular] <-> serine [extracellular] + threonine [cytosol]
   Genes: SLC7A5
   Evidence: PMID 14770309, 14770310

1324. HMR_5079
   serine [extracellular] -> serine [cytosol]
   Genes: (SLC7A8 and SLC3A2) or SLC7A1 or SLC43A2 or SLC7A7 or SLC7A5 or SLC7A10 or SLC43A1 or SLC36A1 or SLC7A2 or ENSOARG00020023234
   Evidence: PMID 12930836, 16288981, 911815, 10049700, 10574970, 11389679, 11557028, 11564694, 12824232, 14574404

1325. HMR_5501
   serine [cytosol] + tryptophan [extracellular] <-> serine [extracellular] + tryptophan [cytosol]
   Genes: SLC7A5
   Evidence: PMID 14770309, 14770310

1326. HMR_5503
   serine [cytosol] + tyrosine [extracellular] <-> serine [extracellular] + tyrosine [cytosol]
   Genes: SLC7A5
   Evidence: PMID 14770309, 14770310

1327. HMR_5508
   serine [cytosol] + valine [extracellular] <-> serine [extracellular] + valine [cytosol]
   Genes: SLC7A5
   Evidence: PMID 14770309, 14770310

1328. HMR_5636
   Na+ [extracellular] + serine [extracellular] + tryptophan [cytosol] -> Na+ [cytosol] + serine [cytosol] + tryptophan [extracellular]
   Genes: SLC7A6 or SLC7A5
   Evidence: PMID 14770309, 14770310

1329. HMR_5665
   Na+ [extracellular] + serine [cytosol] + tryptophan [extracellular] -> Na+ [cytosol] + serine [extracellular] + tryptophan [cytosol]
   Genes: SLC7A6 or SLC7A5
   Evidence: PMID 14770309, 14770310

1330. HMR_5638
   Na+ [extracellular] + serine [extracellular] + tyrosine [cytosol] -> Na+ [cytosol] + serine [cytosol] + tyrosine [extracellular]
   Genes: SLC7A6 or SLC7A5
   Evidence: PMID 14770309, 14770310

1331. HMR_5695
   Na+ [extracellular] + serine [cytosol] + tyrosine [extracellular] -> Na+ [cytosol] + serine [extracellular] + tyrosine [cytosol]
   Genes: SLC7A6
   Evidence: PMID 14770309, 14770310

1332. HMR_5643
   Na+ [extracellular] + serine [extracellular] + valine [cytosol] -> Na+ [cytosol] + serine [cytosol] + valine [extracellular]
   Genes: SLC7A6 or SLC7A5
   Evidence: PMID 14770309, 14770310

1333. HMR_5770
   Na+ [extracellular] + serine [cytosol] + valine [extracellular] -> Na+ [cytosol] + serine [extracellular] + valine [cytosol]
   Genes: SLC7A6
   Evidence: PMID 14770309, 14770310

1334. HMR_5644
   Na+ [extracellular] + serine [extracellular] + threonine [cytosol] -> Na+ [cytosol] + serine [cytosol] + threonine [extracellular]
   Genes: SLC1A4 or SLC7A6 or SLC1A5
   Evidence: PMID 14770309, 14770310

1335. HMR_5785
   Na+ [extracellular] + serine [cytosol] + threonine [extracellular] -> Na+ [cytosol] + serine [extracellular] + threonine [cytosol]
   Genes: SLC1A4 or SLC7A6 or SLC1A5
   Evidence: PMID 14770309, 14770310

1336. HMR_6374
   H+ [extracellular] + serine [extracellular] -> H+ [cytosol] + serine [cytosol]
   Genes: SLC36A4 or ENSOARG00020013272 or SLC36A3 or SLC36A1
   Evidence: PMID 12748860

1337. HMR_8687
   cystine [extracellular] + serine [cytosol] -> cystine [cytosol] + serine [extracellular]
   Genes: SLC3A1 and SLC7A6 and SLC7A9

1338. HMR_6375
   Na+ [extracellular] + serine [extracellular] -> Na+ [cytosol] + serine [cytosol]
   Genes: SLC38A4 or SLC38A2 or SLC38A1 or SLC6A15 or SLC6A19
   Evidence: PMID 12845534, 10823827, 11452978, 15632147

1339. HMR_5114
   serine [cytosol] -> serine [mitochondria]
   Genes: SFXN1 or SFXN3
   Evidence: PMID 30442778

1340. HMR_4468
   serine [cytosol] <-> serine [peroxisome]

1341. HMR_6381
   H+ [cytosol] + Na+ [extracellular] + serine [extracellular] -> H+ [extracellular] + Na+ [cytosol] + serine [cytosol]
   Genes: SLC38A4 or SLC38A2 or SLC38A1 or SLC38A5
   Evidence: PMID 12845534

1342. HMR_8735
   H+ [cytosol] + 2 Na+ [extracellular] + serine [extracellular] -> H+ [extracellular] + 2 Na+ [cytosol] + serine [cytosol]
   Genes: SLC38A5

1343. HMR_9600
   chloride [extracellular] + 2 Na+ [extracellular] + serine [extracellular] -> chloride [cytosol] + 2 Na+ [cytosol] + serine [cytosol]
   Genes: ENSOARG00020002750

1344. Serine Transport by B0At3
   chloride [extracellular] + Na+ [extracellular] + serine [extracellular] -> chloride [cytosol] + Na+ [cytosol] + serine [cytosol]
   Genes: ENSOARG00020009045 and SLC6A18

1345. HMR_5530
   threonine [cytosol] + tryptophan [extracellular] <-> threonine [extracellular] + tryptophan [cytosol]
   Genes: ABCA1 or SLC7A5
   Evidence: PMID 14770309, 14770310

1346. HMR_5326
   Na+ [extracellular] + threonine [extracellular] -> Na+ [cytosol] + threonine [cytosol]
   Genes: SLC38A4 or SLC38A2 or SLC38A1 or SLC6A15
   Evidence: PMID 12845534, 10823827, 11452978, 15632147

1347. HMR_5547
   threonine [cytosol] + tyrosine [extracellular] <-> threonine [extracellular] + tyrosine [cytosol]
   Genes: SLC4A5 or SLC7A5
   Evidence: PMID 14770309, 14770310

1348. HMR_5572
   threonine [cytosol] + valine [extracellular] <-> threonine [extracellular] + valine [cytosol]
   Genes: SLC7A5
   Evidence: PMID 14770309, 14770310

1349. HMR_5787
   Na+ [extracellular] + threonine [extracellular] + tryptophan [cytosol] -> Na+ [cytosol] + threonine [cytosol] + tryptophan [extracellular]
   Genes: SLC7A6
   Evidence: PMID 14770309, 14770310

1350. HMR_5674
   Na+ [extracellular] + threonine [cytosol] + tryptophan [extracellular] -> Na+ [cytosol] + threonine [extracellular] + tryptophan [cytosol]
   Genes: SLC7A6 or SLC7A5
   Evidence: PMID 14770309, 14770310

1351. HMR_5789
   Na+ [extracellular] + threonine [extracellular] + tyrosine [cytosol] -> Na+ [cytosol] + threonine [cytosol] + tyrosine [extracellular]
   Genes: SLC7A6
   Evidence: PMID 14770309, 14770310

1352. HMR_5704
   Na+ [extracellular] + threonine [cytosol] + tyrosine [extracellular] -> Na+ [cytosol] + threonine [extracellular] + tyrosine [cytosol]
   Genes: SLC7A6
   Evidence: PMID 14770309, 14770310

1353. HMR_5792
   Na+ [extracellular] + proline [cytosol] + threonine [extracellular] -> Na+ [cytosol] + proline [extracellular] + threonine [cytosol]
   Genes: SLC7A6
   Evidence: PMID 14770309, 14770310

1354. HMR_5742
   Na+ [extracellular] + proline [extracellular] + tryptophan [cytosol] -> Na+ [cytosol] + proline [cytosol] + tryptophan [extracellular]
   Genes: SLC7A6
   Evidence: PMID 14770309, 14770310

1355. HMR_5671
   Na+ [extracellular] + proline [cytosol] + tryptophan [extracellular] -> Na+ [cytosol] + proline [extracellular] + tryptophan [cytosol]
   Genes: SLC7A6 or SLC7A5
   Evidence: PMID 14770309, 14770310

1356. HMR_5744
   Na+ [extracellular] + proline [extracellular] + tyrosine [cytosol] -> Na+ [cytosol] + proline [cytosol] + tyrosine [extracellular]
   Genes: SLC7A6
   Evidence: PMID 14770309, 14770310

1357. HMR_5701
   Na+ [extracellular] + proline [cytosol] + tyrosine [extracellular] -> Na+ [cytosol] + proline [extracellular] + tyrosine [cytosol]
   Genes: SLC7A6
   Evidence: PMID 14770309, 14770310

1358. HMR_5748
   Na+ [extracellular] + proline [extracellular] + valine [cytosol] -> Na+ [cytosol] + proline [cytosol] + valine [extracellular]
   Genes: SLC7A6
   Evidence: PMID 14770309, 14770310

1359. HMR_5777
   Na+ [extracellular] + proline [cytosol] + valine [extracellular] -> Na+ [cytosol] + proline [extracellular] + valine [cytosol]
   Genes: SLC7A6
   Evidence: PMID 14770309, 14770310

1360. HMR_5749
   Na+ [extracellular] + proline [extracellular] + threonine [cytosol] -> Na+ [cytosol] + proline [cytosol] + threonine [extracellular]
   Genes: SLC7A6
   Evidence: PMID 14770309, 14770310

1361. HMR_4963
   glutamate [mitochondria] + proline [cytosol] -> glutamate [cytosol] + proline [mitochondria]
   Evidence: PMID 11004451, 8898903

1362. HMR_4931
   cystine [extracellular] + glutamate [cytosol] -> cystine [cytosol] + glutamate [extracellular]
   Genes: SLC7A11 and SLC3A2
   Evidence: PMID 14770309, 14770310

1363. HMR_4932
   glutamate [extracellular] + H+ [extracellular] + K+ [cytosol] + 3 Na+ [extracellular] -> glutamate [cytosol] + H+ [cytosol] + K+ [extracellular] + 3 Na+ [cytosol]
   Genes: SLC1A6 or SLC1A7 or SLC1A1 or SLC1A3 or SLC1A2
   Evidence: PMID 14530974

1364. HMR_5332
   ATP [cytosol] + glutamate [cytosol] + H2O [cytosol] -> ADP [cytosol] + glutamate [extracellular] + H+ [cytosol] + Pi [cytosol]
   Genes: SLC17A8 or ENSOARG00020019981 or SLC17A7

1365. HMR_5330
   glutamate [extracellular] + Na+ [extracellular] -> glutamate [cytosol] + Na+ [cytosol]
   Genes: SLC1A6 or SLC1A7 or SLC1A1 or SLC6A19 or SLC1A3 or SLC1A2 or SLC25A20
   Evidence: PMID 10823827

1366. HMR_3825
   aspartate [mitochondria] + glutamate [cytosol] + H+ [inner mitochondria] -> aspartate [cytosol] + glutamate [mitochondria] + H+ [mitochondria]
   Genes: SLC25A12 or SLC25A13
   Evidence: PMID 14598172, 18406340

1367. HMR_9737
   aspartate [cytosol] -> aspartate [extracellular]

1368. HMR_5328
   aspartate [extracellular] + Na+ [extracellular] -> aspartate [cytosol] + Na+ [cytosol]
   Genes: SLC1A6 or SLC1A1 or SLC1A3 or SLC1A2 or SLC25A20
   Evidence: PMID 10823827

1369. HMR_3863
   3-sulfinoalanine [cytosol] + aspartate [mitochondria] <-> 3-sulfinoalanine [mitochondria] + aspartate [cytosol]
   Genes: SLC25A12 or SLC25A13

1370. HMR 3864
   3-sulfinoalanine [mitochondria] + glutamate [cytosol] + H+ [inner mitochondria] -> 3-sulfinoalanine [cytosol] + glutamate [mitochondria] + H+ [mitochondria]
   Genes: SLC25A12 or SLC25A13

1371. HMR_5447
   aspartate [extracellular] + H+ [extracellular] + K+ [cytosol] + 3 Na+ [extracellular] -> aspartate [cytosol] + H+ [cytosol] + K+ [extracellular] + 3 Na+ [cytosol]
   Genes: SLC1A6 or SLC1A7 or SLC1A1 or SLC1A3 or SLC1A2
   Evidence: PMID 14530974

Subsystem: Transport reactions